# RNA processing > RNA modification > tRNA methylation > TRM11-TRM112 tRNA guanosine-methyltransferase complex > component TRM11

Organism: Oryza sativa ssp. japonica
Source: MapMan bin assignment (PLAZA 5.0)

Genes assigned to this bin (1):
- LOC4329664 (uncharacterized LOC4329664)

Identifier: 16.5.7.5.1
Parent bin: RNA processing > RNA modification > tRNA methylation > TRM11-TRM112 tRNA guanosine-methyltransferase complex
